AMP biosynthesis via salvage pathway in Marinobacter fuscus

Class: Purine metabolism. Proteins placed by automatic annotation (unreviewed entries).

Sub-pathway: AMP from ADP
Step 1 of 1: adenylate kinase (EC 2.7.4.3). Genes: adk (C7H09_06970, A0A2T1KKZ4)
  AMP + ATP = 2 ADP [RHEA:12973]

Sub-pathway: AMP from adenine
Step 1 of 1: adenine phosphoribosyltransferase (EC 2.4.2.7). Genes: apt (C7H09_12000, A0A2T1K7L2)
  AMP + diphosphate = 5-phospho-alpha-D-ribose 1-diphosphate + adenine [RHEA:16609]
